# Phytohormone action > signalling peptides > NCRP (non-cysteine-rich-peptide) category > CLE-TDIF-peptide activity

Organism: Chenopodium quinoa
Source: MapMan bin assignment (MapMan store resource 546)

Phytohormone action > signalling peptides > NCRP (non-cysteine-rich-peptide) category > CLE-TDIF-peptide activity > TDIF-precursor polypeptide (2):
- aur62031843-ra
- aur62008868-ra

Phytohormone action > signalling peptides > NCRP (non-cysteine-rich-peptide) category > CLE-TDIF-peptide activity > TDIF-peptide receptor (PXY) (2):
- aur62002221-ra
- aur62015433-ra

Identifier: 11.10.1.9
Parent bin: Phytohormone action > signalling peptides > NCRP (non-cysteine-rich-peptide) category
Child terms with annotated genes: Phytohormone action > signalling peptides > NCRP (non-cysteine-rich-peptide) category > CLE-TDIF-peptide activity > TDIF-precursor polypeptide (2); Phytohormone action > signalling peptides > NCRP (non-cysteine-rich-peptide) category > CLE-TDIF-peptide activity > TDIF-peptide receptor (PXY) (2)
